Transfer of Acetyl Groups into Mitochondria (SMP0087254, PW088273)

Organism: Bos taurus
Category: Metabolite Pathway / Metabolic
Propagated by homology from SMP0000466

Description
Acetyl-CoA is an important molecule, which is precursor to HMG CoA, which is a vital component in cholesterol and ketone synthesis. Acetyl CoA participates in the biosynthesis of fatty acids and sterols, in the oxidation of fatty acids and in the metabolism of many amino acids. It also acts as a biological acetylating agent. Acetyl-CoA is made in the mitochondria by metabolizing fatty acids, and the oxidation of pyruvate of acetyl-CoA. When the body has an excess of ATP, the energy in acetyl-Coa can be stored in the form of fatty acids. Acetyl-CoA must cross the mitochondrial membrane to the cytosol, where fatty acid synthesis takes place. Acetyl-CoA is combined with oxalacetic acid by the enzyme citrate synthase, creating citric acid. Citric acid is then transported out of the mitochondria, to the cytosol, where the enzyme citrate lyase converts citric acid back into acetyl-CoA and oxalacetic acid. Malate dehydrogenase reduces oxalacetic acid to malate, which then is either transported back into the mitochondria by the malate-alpha ketoglutarate transporter or oxidized to pyruvate by malic enzyme. Pyruvate can then be transported back into the mitochondria and undergo decarboxylation into oxalacetic acid. Malate can also be used to create NADH by the conversion of malate to oxalacetic acid by malate dehydrogenase.

Steps
1. D-Glucose => Pyruvic acid; in Mitochondrion
2. Transport: Pyruvic acid [Cytosol] => Pyruvic acid [Mitochondrial Matrix]; transporter: Mitochondrial pyruvate carrier 1 (MPC1)
3. Pyruvic acid => Acetyl-CoA; enzyme: Pyruvate dehydrogenase E1 (PDHB, PDHA1); EC 1.2.4.1; in Mitochondrial Matrix
4. Adenosine triphosphate + Hydrogen carbonate + Pyruvic acid => Adenosine diphosphate + Phosphate + Oxalacetic acid; enzyme: Pyruvate carboxylase, mitochondrial (PC); EC 6.4.1.1; in Mitochondrion
5. Acetyl-CoA + Water + Oxalacetic acid => Coenzyme A + Citric acid; enzyme: Citrate synthase, mitochondrial (CS); EC 2.3.3.1; in Mitochondrial Matrix
6. Transport: Citric acid [Mitochondrial Matrix] => Citric acid [Cytosol]
7. Adenosine triphosphate + Coenzyme A + Citric acid => Adenosine diphosphate + Oxalacetic acid + Acetyl-CoA; enzyme: ATP-citrate synthase (ACLY); EC 2.3.3.8; in Cytosol
8. Oxalacetic acid + Hydrogen + NADPH => NAD + L-Malic acid; enzyme: Malate dehydrogenase, cytoplasmic (MDH1); in Cytosol
9. Transport: L-Malic acid [Cytosol] => L-Malic acid [Mitochondrion]; transporter: Mitochondrial 2-oxoglutarate/malate carrier protein (SLC25A11)
10. NADP + L-Malic acid => Pyruvic acid + Hydrogen + Carbon dioxide + NADPH; enzyme: NADP-dependent malic enzyme (ME1); EC 1.1.1.40; in Cytosol
11. NAD + L-Malic acid <=> Hydrogen Ion + NADH + Oxalacetic acid; enzyme: Malate dehydrogenase, cytoplasmic (MDH1); in Cytoplasm

Linked pathways
Fatty Acid Biosynthesis (SMP0000456) via Acetyl-CoA

Proteins
Mitochondrial pyruvate carrier 1 (MPC1, Q3ZCG2); Pyruvate carboxylase, mitochondrial (PC, Q866R1); Pyruvate dehydrogenase E1 component subunit alpha, somatic form, mitochondrial (PDHA1, A7MB35); Malate dehydrogenase, cytoplasmic (MDH1, Q3T145); Pyruvate dehydrogenase E1 component subunit beta, mitochondrial (PDHB, Q58CN6); Malic enzyme (ME1, B8YB77); Citrate synthase, mitochondrial (CS, Q29RK1); ATP-citrate synthase (ACLY, Q32PF2); Mitochondrial 2-oxoglutarate/malate carrier protein (SLC25A11, Q5E9W4)

Metabolites
Acetyl-CoA; Adenosine diphosphate; Adenosine triphosphate; Carbon dioxide; Citric acid; Coenzyme A; D-Glucose; Hydrogen; Hydrogen Ion; Hydrogen carbonate; L-Malic acid; NAD; NADH; NADP; NADPH; Oxalacetic acid; Phosphate; Pyruvic acid; Water

References
PMID 22076378, PMID 16305752, PMID 2829898, PMID 15248600, PMID 1457818, PMID 2271695, PMID 17060615